N(7)-methylguanine-tRNA biosynthesis in Butyrivibrio proteoclasticus

Class: tRNA modification. Proteins placed by automatic annotation (unreviewed entries).

Member: tRNA (guanine(46)-N(7))-methyltransferase (EC 2.1.1.33). Genes: trmB (SAMN04487928_11046, A0A1I5TVR8)
  guanosine(46) in tRNA + S-adenosyl-L-methionine = N(7)-methylguanosine(46) in tRNA + S-adenosyl-L-homocysteine [RHEA:42708]
